Pyridoxine 5'-phosphate biosynthesis in Salinisphaera shabanensis E1L3A

Class: Cofactor biosynthesis. Proteins placed by automatic annotation (unreviewed entries).

Sub-pathway: pyridoxine 5'-phosphate from D-erythrose 4-phosphate
Step 3 of 5: phosphoserine transaminase (EC 2.6.1.52). Genes: serC (SSPSH_002409, U2E4C4)
  4-(phosphooxy)-L-threonine + 2-oxoglutarate = (R)-3-hydroxy-2-oxo-4-phosphooxybutanoate + L-glutamate [RHEA:16573]
  O-phospho-L-serine + 2-oxoglutarate = 3-phosphooxypyruvate + L-glutamate [RHEA:14329]
Step 4 of 5: 4-hydroxythreonine-4-phosphate dehydrogenase (EC 1.1.1.262). Genes: pdxA1 (SSPSH_003072, U2E293)
  4-(phosphooxy)-L-threonine + NAD(+) = 3-amino-2-oxopropyl phosphate + CO2 + NADH [RHEA:32275]
Step 5 of 5: pyridoxine 5'-phosphate synthase (EC 2.6.99.2). Genes: pdxJ (SSPSH_002916, U2FVE3)
  3-amino-2-oxopropyl phosphate + 1-deoxy-D-xylulose 5-phosphate = pyridoxine 5'-phosphate + phosphate + 2 H2O + H(+) [RHEA:15265]
